Terpenoid backbone biosynthesis in Rhizophagus irregularis DAOM 181602=DAOM 197198
Subsystem of Rhizophagus_irregularis_DAOM_181602=DAOM_197198_GEM (pwendering/RhiirGEM), a genome-scale metabolic model of Rhizophagus irregularis DAOM 181602=DAOM 197198. It holds 11 reactions and 9 genes.

- dmapp <-> isopentenyl_pyrophosphate in the cytoplasm. isopentenyl diphosphate delta3 delta2 isomerase (EC 5.3.3.2), encoded by OCT59_025372 [GLOIN_2v1470965].
- isopentenyl_pyrophosphate + farnesyldiphosphate <-> geranylgeranyl_diphosphate + ppi in the cytoplasm. trans trans farnesyl diphosphate isopentenyl diphosphate farnesyltranstransferase (EC 2.5.1.29), encoded by OCT59_005579 [GLOIN_2v1711353].
- isopentenyl_pyrophosphate + geranylgeranyl_diphosphate -> ppi + all trans pentaprenyl diphosphate in the cytoplasm. geranylgeranyl diphosphate isopentenyl diphosphate transtransferase (EC 2.5.1.81), encoded by OCT59_010765 [GLOIN_2v1585915].
- isopentenyl_pyrophosphate + all trans pentaprenyl diphosphate -> ppi + all trans hexaprenyl diphosphate in the cytoplasm. trans pentaprenyltransferase (EC 2.5.1.82, 2.5.1.83), encoded by OCT59_010765 [GLOIN_2v1585915].
- 2 isopentenyl_pyrophosphate + all trans hexaprenyl diphosphate -> 2 ppi + all trans octaprenyl diphosphate in the cytoplasm. octaprenyl diphosphate synthase (EC 2.5.1.90), encoded by OCT59_000539 [GLOIN_2v1458576].
- isopentenyl_pyrophosphate + geranyldiphosphate <-> farnesyldiphosphate + ppi in the cytoplasm. geranyl diphosphate isopentenyl diphosphate geranyltrans transferase (EC 2.5.1.10), encoded by OCT59_014567 [GLOIN_2v1491209] or OCT59_014567 [GLOIN_2v1491209] or OCT59_014567 [GLOIN_2v1491209].
- isopentenyl_pyrophosphate + dmapp <-> geranyldiphosphate + ppi in the cytoplasm. dimethylallyltranstransferase (EC 2.5.1.1), encoded by OCT59_014567 [GLOIN_2v1491209] or OCT59_014567 [GLOIN_2v1491209] or OCT59_014567 [GLOIN_2v1491209].
- 5_diphosphomevalonate + atp + h_plus <-> isopentenyl_pyrophosphate + phosphate + co2 + adp in the cytoplasm. atp r 5 diphosphomevalonate carboxy lyase adding atp isopentenyl diphosphate forming (EC 4.1.1.33), encoded by OCT59_029602 [GLOIN_2v1565255].
- 3s 3 hydroxy 3 methylglutaryl coa + 2 nadph + 2 h_plus <-> 2 nadp + mevalonic_acid + coa in the cytoplasm. mevalonate nadp plus oxidoreductase coa acylating (EC 1.1.1.34), encoded by OCT59_029771 [GLOIN_2v1621581].
- mevalonic_acid + atp <-> 5_phosphomevalonate + adp in the cytoplasm. atp r mevalonate 5 phosphotransferase (EC 2.7.1.36), encoded by OCT59_018442 [GLOIN_2v1767809].
- 5_phosphomevalonate + atp <-> 5_diphosphomevalonate + adp in the cytoplasm. atp r 5 phosphomevalonate phosphotransferase (EC 2.7.4.2), encoded by OCT59_024843 [GLOIN_2v1559275].

Genes: OCT59_024843, OCT59_018442, OCT59_005579, OCT59_014567, OCT59_025372, OCT59_029771, OCT59_029602, OCT59_010765, OCT59_000539